# Solute transport > primary active transport > ABC superfamily > ABC1 family > subfamily ABCD transporter

Organism: Vaccinium macrocarpon
Source: MapMan bin assignment (PLAZA 5.0)

Genes assigned to this bin (2):
- vmacro12953
- vmacro09758

Identifier: 24.1.3.1.3
Parent bin: Solute transport > primary active transport > ABC superfamily > ABC1 family
